9838 (GEMsforTrophicLevels), a genome-scale metabolic model of Camelus dromedarius: subsystems with one or two reactions

Fatty acid desaturation (odd-chain)
1. Stearoyl Coenzyme A 9-Desaturase, EC 1.14.19.1
   H+ + heptadecanoyl-CoA + NADPH + O2 -> (10Z)-heptadecenoyl-CoA + 2 H2O + NADP+  (cytosol)
   Genes: SCD5 or SCD
2. Stearoyl Coenzyme A 9-Desaturase, EC 1.14.19.1
   H+ + heptadecanoyl-CoA + NADPH + O2 -> 9-heptadecenoyl-CoA + 2 H2O + NADP+  (cytosol)
   Genes: SCD5 or SCD

Beta oxidation of odd-chain fatty acids (peroxisomal)
1. HMR 3056
   10 CoA + 10 H2O + 10 NAD+ + 10 O2 + tricosanoyl-CoA -> 10 acetyl-CoA + 10 H+ + 10 H2O2 + 10 NADH + propanoyl-CoA  (peroxisome)
   Evidence: PMID 16756494

Alkaloids biosynthesis
1. Ecgonine Isomerase, Endoplasmatic Reticulum, EC 5.1.-.-
   ecgonine <-> Pseudoecgonine  (endoplasmic reticulum)
   Evidence: PMID 8572717
2. Pseudoecgonine Coenzyme A Transferase, Endoplasmatic Reticulum
   ATP + CoA + H+ + Pseudoecgonine -> AMP + PPi + Pseudoecgonyl Coenzyme A  (endoplasmic reticulum)
   Evidence: PMID 8572717

Vitamin C metabolism
1. D-Glucuronolactone:NAD+ Oxidoreductase, Mitochondrial, EC 1.5.1.12
   2 H2O + NAD+ + D-glucurono-6,3-lactone -> 3 H+ + NADH + D-glucarate  (mitochondria)
   Genes: ALDH2 or ALDH4A1
   Evidence: PMID 3779687
2. RE2898C, EC 1.1.1.188
   monodehydroascorbate -> dehydroascorbic acid + H+  (cytosol)
   Evidence: PMID 11160563

Heme degradation
1. Heme Oxygenase 1, EC 1.14.99.3
   5 H+ + heme + 3 NADPH + 3 O2 -> biliverdin + CO + Fe2+ + 3 H2O + 3 NADP+  (cytosol)
   Genes: HMOX2 or HMOX1
   Evidence: PMID 16356137
2. UDP-Glucuronosyltransferase 1-10 Precursor, Cytosol
   bilirubin + UDP-glucuronate <-> bilirubin-monoglucuronoside + UDP  (cytosol)
   Evidence: PMID 21749716

Urea cycle
1. Carbon-Dioxide:Ammonia Ligase (ADP-Forming, Carbamate-Phosphorylating), EC 6.3.4.16
   2 ATP + CO2 + H2O + NH4+ -> 2 ADP + carbamoyl-phosphate + 3 H+ + Pi  (mitochondria)
   Genes: CPS1
   Evidence: PMID 15897806, 175068, 2893372, 3886433, 4347313, 7248316
2. RE0691, EC 2.6.1.82
   4-aminobutanal <-> 1-pyrroline + H2O  (cytosol)
   Evidence: PMID 10047787, 7040832

Vitamin B2 metabolism
1. FAD Diphosphatase, EC 3.6.1.18, 3.6.1.9
   FAD + H2O -> AMP + 2 H+ + FMN  (extracellular)
   Genes: ENPP1
2. Ferroxidase, EC 1.16.3.1
   4 Fe2+ + 4 H+ + O2 -> 4 Fe3+ + 2 H2O  (cytosol)
   Genes: HEPH

CoA catabolism
1. Lysosomal Acid Phosphorylase (CoA)
   H2O + CoA -> Pi + dephospho-CoA  (extracellular)

Triacylglycerol synthesis
1. Acyl-DHAP Reductase, EC 1.1.1.101
   acylglycerone-phosphate + H+ + NADPH -> NADP+ + Lysophosphatidic Acid  (peroxisome)
   Evidence: PMID 23026158, 15376627

Hippurate metabolism
1. Benzoyl Coenzyme A Formation
   ATP + CoA + benzoate -> AMP + PPi + Benzoyl Coenzyme A  (mitochondria)
   Evidence: PMID 20849615, 23342949
2. Hippurate (Benzoylglycinate) Formation
   glycine + Benzoyl Coenzyme A -> CoA + H+ + hippurate  (mitochondria)
   Evidence: PMID 20849615, 23342949

Caffeine metabolism
1. R07981, EC 1.7.3.3
   2 H2O + O2 + 1,3,7-Trimethyluric acid <-> CO2 + H2O2 + 3,6,8-Trimethylallantoin  (cytosol)